A KEGG organism pathway
Organism: Hordeum vulgare subsp. vulgare (domesticated barley) (Eukaryotes > Plants > Monocots > Grass family)
Projected from a reference pathway through KEGG orthologs, so not all of it need apply to this organism.

Reactions:
* 5-Carboxy-2-pentenoyl-CoA => (3S)-3-Hydroxyadipyl-CoA. 5-Carboxy-2-pentenoyl-CoA + H2O <=> (3S)-3-Hydroxyadipyl-CoA (R06942, EC 4.2.1.17). Catalysed by enoyl-CoA hydratase: 123448810.
* Phenylpyruvate <=> L-Phenylalanine. L-Phenylalanine + 2-Oxoglutarate <=> Phenylpyruvate + L-Glutamate (R00694, EC 2.6.1.1, 2.6.1.5, 2.6.1.9). Catalysed by aspartate aminotransferase, chloroplastic: 123402558; tyrosine aminotransferase: 123404479, 123406324, 123412409, 123448372; histidinol-phosphate aminotransferase: 123402579; aspartate aminotransferase, cytoplasmic: 123444459; aspartate aminotransferase, mitochondrial: 123401852, 123412692; bifunctional aspartate aminotransferase and glutamate/aspartate-prephenate aminotransferase: 123446456.
* Phenylpyruvate => 2-Hydroxyphenylacetate. Phenylpyruvate + Oxygen <=> 2-Hydroxyphenylacetate + CO2 (R01372, EC 1.13.11.27). Catalysed by 4-hydroxyphenylpyruvate dioxygenase: 123401101.
* Phenylpyruvate <=> 2-Hydroxy-3-phenylpropenoate (R01378, EC 5.3.2.1). Catalysed by phenylpyruvate tautomerase: 123395265, 123408541.
* 2-Phenylacetamide => Phenylacetic acid. 2-Phenylacetamide + H2O <=> Phenylacetic acid + Ammonia (R02540, EC 3.5.1.4). Catalysed by amidase: 123451684.
* L-Phenylalanine => trans-Cinnamate. L-Phenylalanine <=> trans-Cinnamate + Ammonia (R00697, EC 4.3.1.24, 4.3.1.25). Catalysed by phenylalanine ammonia-lyase: 123401027, 123404696, 123425614, 123425618, 123425729, 123425763, 123425766, 123425768, 123425770, 123425773, 123427251, 123427252, 123427253, 123427254; phenylalanine/tyrosine ammonia-lyase: 123401735, 123439223.
* L-Phenylalanine => Phenethylamine. L-Phenylalanine <=> Phenethylamine + CO2 (R00699, EC 4.1.1.28). Catalysed by aromatic-L-amino-acid/L-tryptophan decarboxylase: 123395782, 123405419, 123410774, 123411584, 123412543, 123412624, 123431051, 123431052, 123431053, 123439232, 123440596, 123440597, 123440599.
* Phenethylamine <=> Phenylacetaldehyde. Phenethylamine + Oxygen + H2O <=> Phenylacetaldehyde + Ammonia + Hydrogen peroxide (R02613, EC 1.4.3.21). Catalysed by primary-amine oxidase: 123403406, 123424564, 123426997, 123447059, 123449536.

This pathway is Phenylalanine metabolism - Hordeum vulgare subsp. vulgare (domesticated barley).
KEGG pathway hvg00360
Class: Metabolism > Amino acid metabolism
